Polycomb repressive complex - Pangasianodon hypophthalmus (striped catfish)
KEGG pathway phyp03083
Organism: Pangasianodon hypophthalmus (striped catfish) (Eukaryotes > Animals > Fishes > Siluriformes)
Projected from a reference pathway through KEGG orthologs, so not all of it need apply to this organism.
Class: Genetic Information Processing > Chromosome

## Genes
skp1 (113535613): S-phase kinase-associated protein 1 [K03094]
csnk2b (113543702): casein kinase II subunit beta [K03115]
max (113531907): protein max-like [K04453]
113538763: protein max isoform X1 [K04453]
ep300b (113524058): histone acetyltransferase p300-like [K04498; EC 2.3.1.48]
ep300a (113527092): histone acetyltransferase p300 isoform X1 [K04498; EC 2.3.1.48]
crebbpb (113527906): CREB-binding protein [K04498; EC 2.3.1.48]
crebbpa (113547574): CREB-binding protein-like isoform X1 [K04498; EC 2.3.1.48]
tfdp1a (113526271): transcription factor Dp-1-like [K04683]
tfdp1b (113537277): transcription factor Dp-1 [K04683]
hdac1 (113543718): histone deacetylase 1 [K06067; EC 3.5.1.98]
ube2d1b (113527749): ubiquitin-conjugating enzyme E2 D4-like [K06689; EC 2.3.2.23]
ube2d2 (113529855): ubiquitin-conjugating enzyme E2 D2-like [K06689; EC 2.3.2.23]
ube2d3 (113542096): ubiquitin-conjugating enzyme E2 D2-like isoform X1 [K06689; EC 2.3.2.23]
ube2d1a (113545022): ubiquitin-conjugating enzyme E2 D4-like [K06689; EC 2.3.2.23]
ube2d4 (113546105): ubiquitin-conjugating enzyme E2 D4 [K06689; EC 2.3.2.23]
ube2d2l (113546974): ubiquitin-conjugating enzyme E2 D2 [K06689; EC 2.3.2.23]
bap1 (113539726): ubiquitin carboxyl-terminal hydrolase BAP1 [K08588; EC 3.4.19.12]
yy1a (113538960): transcriptional repressor protein YY1-like [K09201]
yy1b (113545218): transcriptional repressor protein YY1-like isoform X1 [K09201]
e2f6 (113531942): transcription factor E2F6-like [K09390]
foxk2a (113527286): forkhead box protein K2 [K09404]
foxk1 (113536000): forkhead box protein K1 isoform X1 [K09404]
ogt.1 (113542871): UDP-N-acetylglucosamine--peptide N-acetylglucosaminyltransferase 110 kDa subunit isoform X1 [K09667; EC 2.4.1.255]
kdm2aa (113539151): lysine-specific demethylase 2A-like isoform X1 [K10276; EC 1.14.11.27]
kdm2ab (113542768): lysine-specific demethylase 2A isoform X1 [K10276; EC 1.14.11.27]
rnf2 (113539348): E3 ubiquitin-protein ligase RING2 [K10695; EC 2.3.2.27]
rbbp7 (113527665): histone-binding protein RBBP4 [K10752]
rbbp4 (113536121): histone-binding protein RBBP4 [K10752]
ezh2 (113541351): histone-lysine N-methyltransferase EZH2 [K11430; EC 2.1.1.356]
113523693: E3 SUMO-protein ligase CBX4-like [K11452; EC 2.3.2.-]
cbx4 (113528193): E3 SUMO-protein ligase CBX4-like [K11452; EC 2.3.2.-]
113525148: polyhomeotic-like protein 1 [K11456]
phc2b (113530748): polyhomeotic-like protein 2 isoform X1 [K11457]
phc3b (113541208): polyhomeotic-like protein 3 [K11458]
scmh1 (113526569): polycomb protein SCMH1 [K11461]
eed (113537256): polycomb protein EED [K11462]
113530264: sex comb on midleg-like protein 2 [K11465]
scml2 (113547419): sex comb on midleg-like protein 2 [K11465]
phf1 (113532918): PHD finger protein 1-like [K11467]
yaf2 (113530091): YY1-associated factor 2 [K11468]
rybpa (113530907): RING1 and YY1-binding protein A-like [K11469]
pcgf6 (113546025): polycomb group RING finger protein 6 [K11470]
asxl2 (113538665): putative Polycomb group protein ASXL2 isoform X1 [K11471]
aurkb (113527955): aurora kinase B [K11479; EC 2.7.11.1]
mtf2 (113546356): metal-response element-binding transcription factor 2 [K11485]
phf19 (113535024): PHD finger protein 19 isoform X1 [K11486]
pcgf1 (113528683): polycomb group RING finger protein 1 [K11487]
pcgf3 (113529539): polycomb group RING finger protein 3 [K11488]
pcgf5b (113527716): polycomb group RING finger protein 5 [K11489]
pcgf5a (113547712): polycomb group RING finger protein 5 [K11489]
cbx3a (113536292): chromobox protein homolog 3-like [K11586]
cbx3b (113542258): chromobox protein homolog 3-like isoform X1 [K11586]
dcaf7 (113528210): DDB1- and CUL4-associated factor 7 [K11805]
usp7 (113546922): ubiquitin carboxyl-terminal hydrolase 7 [K11838; EC 3.4.19.12]
usp16 (113544550): ubiquitin carboxyl-terminal hydrolase 16 [K11844; EC 3.4.19.12]
tex10 (113532706): testis-expressed protein 10 [K14827]
wdr5 (113535582): COMPASS component SWD3 [K14963]
hcfc1b (113534965): host cell factor 1 [K14966]
ezh1 (113528051): histone-lysine N-methyltransferase EZH1 isoform X1 [K17451; EC 2.1.1.356]
aebp2 (113544577): zinc finger protein AEBP2 [K17452]
auts2b (113532752): autism susceptibility gene 2 protein [K23214]
fbrsl1 (113535556): autism susceptibility gene 2 protein [K23214]
bcor (113524290): bcl-6 corepressor [K23215]
mbd5 (113538281): methyl-CpG-binding domain protein 5 [K23219]
bcorl1 (113529003): BCL-6 corepressor-like protein 1 [K26199]
fbrs (113527233): fibrosin-1 [K26253]
lcor (113546698): ligand-dependent corepressor [K26260]
sfmbt2 (113532044): scm-like with four MBT domains protein [K26269]
sfmbt1 (113539721): scm-like with four MBT domains protein [K26269]
mbd6 (113529307): methyl-CpG-binding domain protein 6 [K26585]
